Organism: Halogeometricum limi. Proteins placed by automatic annotation (unreviewed entries).

Sub-pathway: N-formimidoyl-L-glutamate from L-histidine
Step 1 of 3: histidine ammonia-lyase (EC 4.3.1.3). Genes: SAMN04488124_2431 (A0A1I6HTL1)
  L-histidine = trans-urocanate + NH4(+) [RHEA:21232]
Step 2 of 3: urocanate hydratase (EC 4.2.1.49). Genes: hutU (SAMN04488124_2428, A0A1I6HTE4)
  4-imidazolone-5-propanoate = trans-urocanate + H2O [RHEA:13101]
Step 3 of 3: imidazolonepropionase (EC 3.5.2.7). Genes: hutI (SAMN04488124_2430, A0A1I6HTK1)
  4-imidazolone-5-propanoate + H2O = N-formimidoyl-L-glutamate [RHEA:23660]

Pathway: L-histidine degradation into L-glutamate (amino-acid degradation) in Halogeometricum limi.
